Organism: Pseudomassariella vexata. Proteins placed by automatic annotation (unreviewed entries).

Sub-pathway: chorismate from D-erythrose 4-phosphate and phosphoenolpyruvate
Step 1 of 7: 3-deoxy-7-phosphoheptulonate synthase (EC 2.5.1.54). Genes: BCR38DRAFT_413993 (A0A1Y2DCZ4)
  D-erythrose 4-phosphate + phosphoenolpyruvate + H2O = 7-phospho-2-dehydro-3-deoxy-D-arabino-heptonate + phosphate [RHEA:14717]
Step 6 of 7: 3-phosphoshikimate 1-carboxyvinyltransferase (EC 2.5.1.19); 3-dehydroquinate synthase (EC 4.2.3.4); 3-dehydroquinate dehydratase (EC 4.2.1.10); shikimate dehydrogenase (NADP(+)) (EC 1.1.1.25); shikimate kinase (EC 2.7.1.71). Genes: BCR38DRAFT_458012 (A0A1Y2DY85)
  3-phosphoshikimate + phosphoenolpyruvate = 5-O-(1-carboxyvinyl)-3-phosphoshikimate + phosphate [RHEA:21256]
  7-phospho-2-dehydro-3-deoxy-D-arabino-heptonate = 3-dehydroquinate + phosphate [RHEA:21968]
  3-dehydroquinate = 3-dehydroshikimate + H2O [RHEA:21096]
  shikimate + NADP(+) = 3-dehydroshikimate + NADPH + H(+) [RHEA:17737]
  shikimate + ATP = 3-phosphoshikimate + ADP + H(+) [RHEA:13121]
Step 7 of 7: chorismate synthase (EC 4.2.3.5). Genes: BCR38DRAFT_356038 (A0A1Y2DA18)
  5-O-(1-carboxyvinyl)-3-phosphoshikimate = chorismate + phosphate [RHEA:21020]

Pathway: chorismate biosynthesis (metabolic intermediate biosynthesis) in Pseudomassariella vexata.
